Galactose metabolism - Yersinia pestis CO92 (biovar Orientalis)
KEGG pathway ype00052
Organism: Yersinia pestis CO92 (biovar Orientalis) (Prokaryotes > Bacteria > Enterobacteria > Yersinia)
Derived from the reference map by orthology, which does not show that the pathway is active here.
Class: Metabolism > Carbohydrate metabolism

## UDP-Gal biosynthesis, Gal => UDP-Gal (module M00554, complete in this genome)
1. alpha-D-Galactose => alpha-D-Galactose 1-phosphate. ATP + alpha-D-Galactose <=> ADP + alpha-D-Galactose 1-phosphate (R01092, EC 2.7.1.6). Catalysed by galactokinase: galA (YPO1137).
2. alpha-D-Galactose 1-phosphate <=> UDP-alpha-D-galactose. UDP-glucose + alpha-D-Galactose 1-phosphate <=> D-Glucose 1-phosphate + UDP-alpha-D-galactose (R00955, EC 2.7.7.12). Catalysed by UDPglucose--hexose-1-phosphate uridylyltransferase: galB (YPO1138).

## Further reactions
- UDP-alpha-D-galactose <=> UDP-glucose. UDP-glucose <=> UDP-alpha-D-galactose (R00291, EC 5.1.3.2). Catalysed by UDP-glucose 4-epimerase: galD (YPO1139).
- D-Tagatose 6-phosphate <=> D-Tagatose 1,6-bisphosphate. D-Tagatose 6-phosphate + ATP <=> D-Tagatose 1,6-bisphosphate + ADP (R03236, EC 2.7.1.11). Catalysed by 6-phosphofructokinase 1: pfkA (YPO0078).
- D-Tagatose 1,6-bisphosphate <=> Glycerone phosphate + D-Glyceraldehyde 3-phosphate (R01069, EC 4.1.2.40). Catalysed by tagatose 1,6-diphosphate aldolase GatY/KbaY: agaY (YPO0844); D-tagatose-1,6-bisphosphate aldolase subunit GatZ/KbaZ: agaZ (YPO0832).
- D-Tagatose 6-phosphate <=> D-Tagatose 1,6-bisphosphate. CTP + D-Tagatose 6-phosphate <=> CDP + D-Tagatose 1,6-bisphosphate (R03237, EC 2.7.1.11). Catalysed by 6-phosphofructokinase 1: pfkA.
- D-Tagatose 6-phosphate <=> D-Tagatose 1,6-bisphosphate. UTP + D-Tagatose 6-phosphate <=> UDP + D-Tagatose 1,6-bisphosphate (R03238, EC 2.7.1.11). Catalysed by 6-phosphofructokinase 1: pfkA.
- D-Tagatose 6-phosphate <=> D-Tagatose 1,6-bisphosphate. ITP + D-Tagatose 6-phosphate <=> IDP + D-Tagatose 1,6-bisphosphate (R03239, EC 2.7.1.11). Catalysed by 6-phosphofructokinase 1: pfkA.
- Lactose => alpha-D-Glucose + D-Galactose. Lactose + H2O <=> alpha-D-Glucose + D-Galactose (R01678, EC 3.2.1.23). Catalysed by beta-galactosidase: lacZ (YPO1654).
- alpha-D-Glucose <=> alpha-D-Glucose 6-phosphate. ATP + alpha-D-Glucose <=> ADP + alpha-D-Glucose 6-phosphate (R01786, EC 2.7.1.2). Catalysed by glucokinase: glk (YPO2977).
- Galactan => D-Galactose. Galactan + H2O <=> D-Galactose + Galactan (R01105, EC 3.2.1.23). Catalysed by beta-galactosidase: lacZ; beta-galactosidase: bgaB (YPO0852).
- alpha-D-Galactosyl-(1->3)-1D-myo-inositol <=> D-Galactose + myo-Inositol. alpha-D-Galactosyl-(1->3)-1D-myo-inositol + H2O <=> myo-Inositol + D-Galactose (R01194, EC 3.2.1.22). Catalysed by alpha-galactosidase: rafA (YPO1581).
- Raffinose => Sucrose. Raffinose + H2O <=> D-Galactose + Sucrose (R01103, EC 3.2.1.22). Catalysed by alpha-galactosidase: rafA.
- Sucrose => D-Glucose + D-Fructose. Sucrose + H2O <=> D-Fructose + D-Glucose (R00801, EC 3.2.1.20). Catalysed by alpha-glucosidase: YPO0848, malZ (YPO3200).
- Melibiose => D-Galactose + D-Glucose. Melibiose + H2O <=> D-Galactose + D-Glucose (R01101, EC 3.2.1.22). Catalysed by alpha-galactosidase: rafA.
- Stachyose => D-Galactose + Raffinose. Stachyose + H2O <=> Raffinose + D-Galactose (R03634, EC 3.2.1.22). Catalysed by alpha-galactosidase: rafA.
- D-Gal alpha 1->6D-Gal alpha 1->6D-Glucose => Melibiose + D-Galactose. D-Gal alpha 1->6D-Gal alpha 1->6D-Glucose + H2O <=> D-Galactose + Melibiose (R05549, EC 3.2.1.22). Catalysed by alpha-galactosidase: rafA.
- D-Glucose 1-phosphate <=> UDP-glucose. UTP + D-Glucose 1-phosphate <=> Diphosphate + UDP-glucose (R00289, EC 2.7.7.9). Catalysed by UTP--glucose-1-phosphate uridylyltransferase: galU (YPO1539), galF (YPO1540).
- D-Glucose 1-phosphate <=> alpha-D-Glucose 6-phosphate (R00959, EC 5.4.2.2). Catalysed by phosphoglucomutase: pgm (YPO2686).
- 3-beta-D-Galactosyl-sn-glycerol <=> Glycerol + D-Galactose. 3-beta-D-Galactosyl-sn-glycerol + H2O <=> D-Galactose + Glycerol (R01104, EC 3.2.1.22). Catalysed by alpha-galactosidase: rafA.
- Epimelibiose <=> D-Mannose + D-Galactose. Epimelibiose + H2O <=> D-Mannose + D-Galactose (R01329, EC 3.2.1.22). Catalysed by alpha-galactosidase: rafA.
- Melibiitol <=> D-Sorbitol + D-Galactose. Melibiitol + H2O <=> D-Sorbitol + D-Galactose (R02926, EC 3.2.1.22). Catalysed by alpha-galactosidase: rafA.
- N-Acetyl-D-galactosamine => N-Acetyl-D-galactosamine 6-phosphate. N-Acetyl-D-galactosamine + Protein N(pi)-phospho-L-histidine <=> N-Acetyl-D-galactosamine 6-phosphate + Protein histidine (R08366, EC 2.7.1.-). Catalysed by N-acetylgalactosamine PTS system EIIA component: YPO0837; N-acetylgalactosamine PTS system EIIB component: manX (YPO0834); N-acetylgalactosamine PTS system EIIC component: YPO0835; N-acetylgalactosamine PTS system EIID component: YPO0836.
- N-Acetyl-D-galactosamine 6-phosphate => D-Galactosamine 6-phosphate. N-Acetyl-D-galactosamine 6-phosphate + H2O <=> D-Galactosamine 6-phosphate + Acetate (R05168, EC 3.5.1.-). Catalysed by N-acetylgalactosamine-6-phosphate deacetylase: YPO0838.
- D-Galactosamine 6-phosphate => D-Tagatose 6-phosphate. D-Galactosamine 6-phosphate + H2O <=> D-Tagatose 6-phosphate + Ammonia (R08365, EC 3.5.99.-). Catalysed by D-galactosamine 6-phosphate deaminase/isomerase: YPO0833.
- D-Galactosamine => D-Galactosamine 6-phosphate. D-Galactosamine + Protein N(pi)-phospho-L-histidine <=> D-Galactosamine 6-phosphate + Protein histidine (R08367, EC 2.7.1.-). Catalysed by N-acetylgalactosamine PTS system EIIA component: YPO0837.

## Compounds on the reference map, across all species
UDP-glucose; D-Glucose; UDP-alpha-D-galactose; D-Fructose 6-phosphate; Sucrose; D-Fructose; D-Glucose 1-phosphate; Glycerone phosphate; Glycerol; D-Glyceraldehyde 3-phosphate; D-Galactose; myo-Inositol; D-Mannose; Lactose; alpha-D-Glucose; alpha-D-Galactose 1-phosphate; Raffinose; D-Glyceraldehyde; alpha-D-Glucose 6-phosphate; D-Sorbitol; D-Tagatose; D-Galactonate; alpha-D-Galactose; D-Tagatose 6-phosphate; D-Galactose 6-phosphate; N-Acetyl-D-galactosamine; 2-Dehydro-3-deoxy-D-galactonate; alpha-D-Galactosyl-(1->3)-1D-myo-inositol; 2-Dehydro-3-deoxy-6-phospho-D-galactonate; Stachyose; Galactitol; D-Galactosamine; D-Galactono-1,5-lactone; D-Galactono-1,4-lactone; UDP-alpha-D-galactofuranose; D-Tagatose 1,6-bisphosphate; Lactose 6'-phosphate; Melibiitol; Epimelibiose; 3-beta-D-Galactosyl-sn-glycerol; Melibiose; D-Gal alpha 1->6D-Gal alpha 1->6D-Glucose; Galactan; Galactitol 1-phosphate; N-Acetyl-D-galactosamine 6-phosphate; D-Galactosamine 6-phosphate

## Modules complete in this genome
- UDP-Gal biosynthesis, Gal => UDP-Gal (M00554)

## Related pathways
- Glycolysis / Gluconeogenesis; Pentose phosphate pathway; Pentose and glucuronate interconversions; Fructose and mannose metabolism; Amino sugar and nucleotide sugar metabolism
